Target: A0A0G2K831
Organism: Rattus norvegicus (translated from human by orthology)
Identifier: A0A0G2K831

Regulation collected from pathway and interaction resources:
1. A0A0G2JSI8 regulates transcription of A0A0G2K831 [HTRIdb; PMID 20610535]
2. Binding partners, no direction known: Parp1 [IntAct, Lit-BM-17; PMID 23481255]